RNA processing > RNA modification > tRNA methylation > TRM7-TRM732/TRM734 tRNA cytidine/guanosine-methyltransferase complex
Schrenkiella parvula, MapMan bin assignment (PLAZA 5.0)

Identifier: 16.5.7.2
Parent bin: RNA processing > RNA modification > tRNA methylation
Child terms with annotated genes: RNA processing > RNA modification > tRNA methylation > TRM7-TRM732/TRM734 tRNA cytidine/guanosine-methyltransferase complex > component TRM7 (1); RNA processing > RNA modification > tRNA methylation > TRM7-TRM732/TRM734 tRNA cytidine/guanosine-methyltransferase complex > component TRM732 (1); RNA processing > RNA modification > tRNA methylation > TRM7-TRM732/TRM734 tRNA cytidine/guanosine-methyltransferase complex > component TRM734 (1)

RNA processing > RNA modification > tRNA methylation > TRM7-TRM732/TRM734 tRNA cytidine/guanosine-methyltransferase complex > component TRM7 (1):
Sp1g41690

RNA processing > RNA modification > tRNA methylation > TRM7-TRM732/TRM734 tRNA cytidine/guanosine-methyltransferase complex > component TRM732 (1):
- Sp2g17500

RNA processing > RNA modification > tRNA methylation > TRM7-TRM732/TRM734 tRNA cytidine/guanosine-methyltransferase complex > component TRM734 (1):
- Sp6g01700
